gibberellin biosynthesis III (early C-13 hydroxylation)

Organism: Sorghum bicolor
Source: SorghumCyc 1.0.1 (computationally predicted pathway/genome database)

Reaction steps:
1. GA12 + O2 => GA53 + H2O (EC 1.14.11; RXN1F-143)
   no enzyme is linked to this step in the database
2. GA53 + O2 + α-ketoglutarate => GA44 + CO2 + succinate (EC 1.14.11.-; RXN1F-167)
   enzyme: gibberellin 20-oxidase, encoded by Sb10g028050.3 (SB10G028050.3), Sb10g028050.2 (SB10G028050.2), Sb10g028050.1 (SB10G028050.1), Sb10g024350.1 (SB10G024350.1), Sb10g005940.1 (SB10G005940.1), Sb10g005230.1 (SB10G005230.1), Sb10g005220.1 (SB10G005220.1), Sb10g005210.1 (SB10G005210.1), Sb10g005200.1 (SB10G005200.1), Sb10g005180.1 (SB10G005180.1), Sb10g005170.1 (SB10G005170.1), Sb10g004340.1 (SB10G004340.1), Sb09g020760.1 (SB09G020760.1), Sb09g002350.1 (SB09G002350.1), Sb08g016400.1 (SB08G016400.1), Sb08g016390.1 (SB08G016390.1), Sb08g016370.1 (SB08G016370.1), Sb08g016350.3 (SB08G016350.3), Sb08g016350.2 (SB08G016350.2), Sb08g016350.1 (SB08G016350.1), Sb08g011960.1 (SB08G011960.1), Sb08g000410.1 (SB08G000410.1), Sb07g028260.1 (SB07G028260.1), Sb07g024030.1 (SB07G024030.1), Sb06g032090.1 (SB06G032090.1), Sb06g032080.1 (SB06G032080.1), Sb06g026350.1 (SB06G026350.1), Sb06g026340.1 (SB06G026340.1), Sb06g026330.1 (SB06G026330.1), Sb06g022880.1 (SB06G022880.1), Sb06g014550.1 (SB06G014550.1), Sb05g026540.1 (SB05G026540.1), Sb05g008460.1 (SB05G008460.1), Sb05g006570.1 (SB05G006570.1), Sb04g037510.1 (SB04G037510.1), Sb04g034240.1 (SB04G034240.1), Sb04g026700.1 (SB04G026700.1), Sb04g000260.1 (SB04G000260.1), Sb03g045170.1 (SB03G045170.1), Sb03g041900.1 (SB03G041900.1), Sb03g038880.1 (SB03G038880.1), Sb03g012370.1 (SB03G012370.1), Sb03g012360.1 (SB03G012360.1), Sb03g012350.1 (SB03G012350.1), Sb03g003240.1 (SB03G003240.1), Sb03g002040.1 (SB03G002040.1), Sb02g012470.1 (SB02G012470.1), Sb02g007240.1 (SB02G007240.1), Sb02g003940.1 (SB02G003940.1), Sb02g003930.1 (SB02G003930.1), Sb02g000460.1 (SB02G000460.1), Sb01g050490.1 (SB01G050490.1), Sb01g049030.1 (SB01G049030.1), Sb01g038520.1 (SB01G038520.1), Sb01g034900.1 (SB01G034900.1), Sb01g034890.1 (SB01G034890.1), Sb01g032720.1 (SB01G032720.1), Sb01g031410.1 (SB01G031410.1), Sb01g031160.1 (SB01G031160.1), Sb01g030560.1 (SB01G030560.1), Sb01g029140.1 (SB01G029140.1), Sb01g029130.1 (SB01G029130.1), Sb01g014560.1 (SB01G014560.1), Sb01g014550.1 (SB01G014550.1), Sb01g014540.1 (SB01G014540.1), Sb01g000680.1 (SB01G000680.1), Sb01g000660.1 (SB01G000660.1), Sb01g000650.1 (SB01G000650.1), Sb01g000580.1 (SB01G000580.1)
3. GA44 + α-ketoglutarate + O2 => GA19 + succinate + CO2 (EC 1.14.11.12; RXN1F-168)
   enzyme: naringenin,2-oxoglutarate 3-dioxygenase, putative, encoded by Sb03g012350.1 (SB03G012350.1), Sb03g012360.1 (SB03G012360.1), Sb03g012370.1 (SB03G012370.1), Sb03g038880.1 (SB03G038880.1), Sb03g041900.1 (SB03G041900.1), Sb03g045170.1 (SB03G045170.1), Sb02g000460.1 (SB02G000460.1), Sb02g003930.1 (SB02G003930.1), Sb02g003940.1 (SB02G003940.1), Sb02g007240.1 (SB02G007240.1), Sb02g012470.1 (SB02G012470.1), Sb01g000580.1 (SB01G000580.1), Sb01g000650.1 (SB01G000650.1), Sb01g000660.1 (SB01G000660.1), Sb01g000680.1 (SB01G000680.1), Sb01g050490.1 (SB01G050490.1), Sb01g014540.1 (SB01G014540.1), Sb01g014550.1 (SB01G014550.1), Sb01g014560.1 (SB01G014560.1), Sb10g004340.1 (SB10G004340.1), Sb10g005170.1 (SB10G005170.1), Sb10g005180.1 (SB10G005180.1), Sb10g005200.1 (SB10G005200.1), Sb10g005210.1 (SB10G005210.1), Sb10g005220.1 (SB10G005220.1), Sb10g005230.1 (SB10G005230.1), Sb10g005940.1 (SB10G005940.1), Sb10g024350.1 (SB10G024350.1), Sb10g028050.1 (SB10G028050.1), Sb10g028050.2 (SB10G028050.2), Sb10g028050.3 (SB10G028050.3), Sb09g002350.1 (SB09G002350.1), Sb09g020760.1 (SB09G020760.1), Sb01g029130.1 (SB01G029130.1), Sb01g029140.1 (SB01G029140.1), Sb08g000410.1 (SB08G000410.1), Sb08g011960.1 (SB08G011960.1), Sb08g016350.1 (SB08G016350.1), Sb08g016350.2 (SB08G016350.2), Sb08g016350.3 (SB08G016350.3), Sb08g016370.1 (SB08G016370.1), Sb08g016390.1 (SB08G016390.1), Sb08g016400.1 (SB08G016400.1), Sb01g030560.1 (SB01G030560.1), Sb01g031160.1 (SB01G031160.1), Sb01g031410.1 (SB01G031410.1), Sb07g024030.1 (SB07G024030.1), Sb07g028260.1 (SB07G028260.1), Sb06g014550.1 (SB06G014550.1), Sb01g032720.1 (SB01G032720.1), Sb06g022880.1 (SB06G022880.1), Sb06g026330.1 (SB06G026330.1), Sb06g026340.1 (SB06G026340.1), Sb06g026350.1 (SB06G026350.1), Sb06g032080.1 (SB06G032080.1), Sb06g032090.1 (SB06G032090.1), Sb05g006570.1 (SB05G006570.1), Sb05g008460.1 (SB05G008460.1), Sb01g034890.1 (SB01G034890.1), Sb01g034900.1 (SB01G034900.1), Sb01g049030.1 (SB01G049030.1), Sb05g026540.1 (SB05G026540.1), Sb04g000260.1 (SB04G000260.1), Sb04g026700.1 (SB04G026700.1), Sb01g038520.1 (SB01G038520.1), Sb04g034240.1 (SB04G034240.1), Sb04g037510.1 (SB04G037510.1), Sb03g002040.1 (SB03G002040.1), Sb03g003240.1 (SB03G003240.1)
4. GA19 + O2 + α-ketoglutarate => GA20 + 2 CO2 + succinate (EC 1.14.11.-; RXN1F-169)
   enzyme: gibberellin 20-oxidase, encoded by Sb10g028050.3 (SB10G028050.3), Sb10g028050.2 (SB10G028050.2), Sb10g028050.1 (SB10G028050.1), Sb10g024350.1 (SB10G024350.1), Sb10g005940.1 (SB10G005940.1), Sb10g005230.1 (SB10G005230.1), Sb10g005220.1 (SB10G005220.1), Sb10g005210.1 (SB10G005210.1), Sb10g005200.1 (SB10G005200.1), Sb10g005180.1 (SB10G005180.1), Sb10g005170.1 (SB10G005170.1), Sb10g004340.1 (SB10G004340.1), Sb09g020760.1 (SB09G020760.1), Sb09g002350.1 (SB09G002350.1), Sb08g016400.1 (SB08G016400.1), Sb08g016390.1 (SB08G016390.1), Sb08g016370.1 (SB08G016370.1), Sb08g016350.3 (SB08G016350.3), Sb08g016350.2 (SB08G016350.2), Sb08g016350.1 (SB08G016350.1), Sb08g011960.1 (SB08G011960.1), Sb08g000410.1 (SB08G000410.1), Sb07g028260.1 (SB07G028260.1), Sb07g024030.1 (SB07G024030.1), Sb06g032090.1 (SB06G032090.1), Sb06g032080.1 (SB06G032080.1), Sb06g026350.1 (SB06G026350.1), Sb06g026340.1 (SB06G026340.1), Sb06g026330.1 (SB06G026330.1), Sb06g022880.1 (SB06G022880.1), Sb06g014550.1 (SB06G014550.1), Sb05g026540.1 (SB05G026540.1), Sb05g008460.1 (SB05G008460.1), Sb05g006570.1 (SB05G006570.1), Sb04g037510.1 (SB04G037510.1), Sb04g034240.1 (SB04G034240.1), Sb04g026700.1 (SB04G026700.1), Sb04g000260.1 (SB04G000260.1), Sb03g045170.1 (SB03G045170.1), Sb03g041900.1 (SB03G041900.1), Sb03g038880.1 (SB03G038880.1), Sb03g012370.1 (SB03G012370.1), Sb03g012360.1 (SB03G012360.1), Sb03g012350.1 (SB03G012350.1), Sb03g003240.1 (SB03G003240.1), Sb03g002040.1 (SB03G002040.1), Sb02g012470.1 (SB02G012470.1), Sb02g007240.1 (SB02G007240.1), Sb02g003940.1 (SB02G003940.1), Sb02g003930.1 (SB02G003930.1), Sb02g000460.1 (SB02G000460.1), Sb01g050490.1 (SB01G050490.1), Sb01g049030.1 (SB01G049030.1), Sb01g038520.1 (SB01G038520.1), Sb01g034900.1 (SB01G034900.1), Sb01g034890.1 (SB01G034890.1), Sb01g032720.1 (SB01G032720.1), Sb01g031410.1 (SB01G031410.1), Sb01g031160.1 (SB01G031160.1), Sb01g030560.1 (SB01G030560.1), Sb01g029140.1 (SB01G029140.1), Sb01g029130.1 (SB01G029130.1), Sb01g014560.1 (SB01G014560.1), Sb01g014550.1 (SB01G014550.1), Sb01g014540.1 (SB01G014540.1), Sb01g000680.1 (SB01G000680.1), Sb01g000660.1 (SB01G000660.1), Sb01g000650.1 (SB01G000650.1), Sb01g000580.1 (SB01G000580.1)
5. GA20 + α-ketoglutarate + O2 => GA1 + succinate + CO2 (EC 1.14.11.15; RXN1F-170)
   enzyme: naringenin,2-oxoglutarate 3-dioxygenase, putative, encoded by Sb03g012350.1 (SB03G012350.1), Sb03g012360.1 (SB03G012360.1), Sb03g012370.1 (SB03G012370.1), Sb03g038880.1 (SB03G038880.1), Sb03g041900.1 (SB03G041900.1), Sb03g045170.1 (SB03G045170.1), Sb02g000460.1 (SB02G000460.1), Sb02g003930.1 (SB02G003930.1), Sb02g003940.1 (SB02G003940.1), Sb02g007240.1 (SB02G007240.1), Sb02g012470.1 (SB02G012470.1), Sb01g000580.1 (SB01G000580.1), Sb01g000650.1 (SB01G000650.1), Sb01g000660.1 (SB01G000660.1), Sb01g000680.1 (SB01G000680.1), Sb01g050490.1 (SB01G050490.1), Sb01g014540.1 (SB01G014540.1), Sb01g014550.1 (SB01G014550.1), Sb01g014560.1 (SB01G014560.1), Sb10g004340.1 (SB10G004340.1), Sb10g005170.1 (SB10G005170.1), Sb10g005180.1 (SB10G005180.1), Sb10g005200.1 (SB10G005200.1), Sb10g005210.1 (SB10G005210.1), Sb10g005220.1 (SB10G005220.1), Sb10g005230.1 (SB10G005230.1), Sb10g005940.1 (SB10G005940.1), Sb10g024350.1 (SB10G024350.1), Sb10g028050.1 (SB10G028050.1), Sb10g028050.2 (SB10G028050.2), Sb10g028050.3 (SB10G028050.3), Sb09g002350.1 (SB09G002350.1), Sb09g020760.1 (SB09G020760.1), Sb01g029130.1 (SB01G029130.1), Sb01g029140.1 (SB01G029140.1), Sb08g000410.1 (SB08G000410.1), Sb08g011960.1 (SB08G011960.1), Sb08g016350.1 (SB08G016350.1), Sb08g016350.2 (SB08G016350.2), Sb08g016350.3 (SB08G016350.3), Sb08g016370.1 (SB08G016370.1), Sb08g016390.1 (SB08G016390.1), Sb08g016400.1 (SB08G016400.1), Sb01g030560.1 (SB01G030560.1), Sb01g031160.1 (SB01G031160.1), Sb01g031410.1 (SB01G031410.1), Sb07g024030.1 (SB07G024030.1), Sb07g028260.1 (SB07G028260.1), Sb06g014550.1 (SB06G014550.1), Sb01g032720.1 (SB01G032720.1), Sb06g022880.1 (SB06G022880.1), Sb06g026330.1 (SB06G026330.1), Sb06g026340.1 (SB06G026340.1), Sb06g026350.1 (SB06G026350.1), Sb06g032080.1 (SB06G032080.1), Sb06g032090.1 (SB06G032090.1), Sb05g006570.1 (SB05G006570.1), Sb05g008460.1 (SB05G008460.1), Sb01g034890.1 (SB01G034890.1), Sb01g034900.1 (SB01G034900.1), Sb05g026540.1 (SB05G026540.1), Sb01g049030.1 (SB01G049030.1), Sb04g000260.1 (SB04G000260.1), Sb04g026700.1 (SB04G026700.1), Sb01g038520.1 (SB01G038520.1), Sb04g034240.1 (SB04G034240.1), Sb04g037510.1 (SB04G037510.1), Sb03g002040.1 (SB03G002040.1), Sb03g003240.1 (SB03G003240.1)
   enzyme: unnamed (annotated "antibiotic biosynthetic process"), encoded by Sb09g005400.1 (SB09G005400.1), Sb03g004020.1 (SB03G004020.1)
6. GA19 + O2 + α-ketoglutarate => GA17 + succinate + CO2 (EC 1.14.11.-; RXN1F-101)
   enzyme: gibberellin 20-oxidase, encoded by Sb10g028050.3 (SB10G028050.3), Sb10g028050.2 (SB10G028050.2), Sb10g028050.1 (SB10G028050.1), Sb10g024350.1 (SB10G024350.1), Sb10g005940.1 (SB10G005940.1), Sb10g005230.1 (SB10G005230.1), Sb10g005220.1 (SB10G005220.1), Sb10g005210.1 (SB10G005210.1), Sb10g005200.1 (SB10G005200.1), Sb10g005180.1 (SB10G005180.1), Sb10g005170.1 (SB10G005170.1), Sb10g004340.1 (SB10G004340.1), Sb09g020760.1 (SB09G020760.1), Sb09g002350.1 (SB09G002350.1), Sb08g016400.1 (SB08G016400.1), Sb08g016390.1 (SB08G016390.1), Sb08g016370.1 (SB08G016370.1), Sb08g016350.3 (SB08G016350.3), Sb08g016350.2 (SB08G016350.2), Sb08g016350.1 (SB08G016350.1), Sb08g011960.1 (SB08G011960.1), Sb08g000410.1 (SB08G000410.1), Sb07g028260.1 (SB07G028260.1), Sb07g024030.1 (SB07G024030.1), Sb06g032090.1 (SB06G032090.1), Sb06g032080.1 (SB06G032080.1), Sb06g026350.1 (SB06G026350.1), Sb06g026340.1 (SB06G026340.1), Sb06g026330.1 (SB06G026330.1), Sb06g022880.1 (SB06G022880.1), Sb06g014550.1 (SB06G014550.1), Sb05g026540.1 (SB05G026540.1), Sb05g008460.1 (SB05G008460.1), Sb05g006570.1 (SB05G006570.1), Sb04g037510.1 (SB04G037510.1), Sb04g034240.1 (SB04G034240.1), Sb04g026700.1 (SB04G026700.1), Sb04g000260.1 (SB04G000260.1), Sb03g045170.1 (SB03G045170.1), Sb03g041900.1 (SB03G041900.1), Sb03g038880.1 (SB03G038880.1), Sb03g012370.1 (SB03G012370.1), Sb03g012360.1 (SB03G012360.1), Sb03g012350.1 (SB03G012350.1), Sb03g003240.1 (SB03G003240.1), Sb03g002040.1 (SB03G002040.1), Sb02g012470.1 (SB02G012470.1), Sb02g007240.1 (SB02G007240.1), Sb02g003940.1 (SB02G003940.1), Sb02g003930.1 (SB02G003930.1), Sb02g000460.1 (SB02G000460.1), Sb01g050490.1 (SB01G050490.1), Sb01g049030.1 (SB01G049030.1), Sb01g038520.1 (SB01G038520.1), Sb01g034900.1 (SB01G034900.1), Sb01g034890.1 (SB01G034890.1), Sb01g032720.1 (SB01G032720.1), Sb01g031410.1 (SB01G031410.1), Sb01g031160.1 (SB01G031160.1), Sb01g030560.1 (SB01G030560.1), Sb01g029140.1 (SB01G029140.1), Sb01g029130.1 (SB01G029130.1), Sb01g014560.1 (SB01G014560.1), Sb01g014550.1 (SB01G014550.1), Sb01g014540.1 (SB01G014540.1), Sb01g000680.1 (SB01G000680.1), Sb01g000660.1 (SB01G000660.1), Sb01g000650.1 (SB01G000650.1), Sb01g000580.1 (SB01G000580.1)
   follows step 3
7. GA44 + α-ketoglutarate + O2 => GA38 + succinate + CO2 (EC 1.14.11.-; RXN-6524)
   no enzyme is linked to this step in the database
   follows step 2

Genes (71): Sb10g028050.3, Sb10g028050.2, Sb10g028050.1, Sb10g024350.1, Sb10g005940.1, Sb10g005230.1, Sb10g005220.1, Sb10g005210.1, Sb10g005200.1, Sb10g005180.1, Sb10g005170.1, Sb10g004340.1, Sb09g020760.1, Sb09g002350.1, Sb08g016400.1, Sb08g016390.1, Sb08g016370.1, Sb08g016350.3, Sb08g016350.2, Sb08g016350.1, Sb08g011960.1, Sb08g000410.1, Sb07g028260.1, Sb07g024030.1, Sb06g032090.1, Sb06g032080.1, Sb06g026350.1, Sb06g026340.1, Sb06g026330.1, Sb06g022880.1, Sb06g014550.1, Sb05g026540.1, Sb05g008460.1, Sb05g006570.1, Sb04g037510.1, Sb04g034240.1, Sb04g026700.1, Sb04g000260.1, Sb03g045170.1, Sb03g041900.1, Sb03g038880.1, Sb03g012370.1, Sb03g012360.1, Sb03g012350.1, Sb03g003240.1, Sb03g002040.1, Sb02g012470.1, Sb02g007240.1, Sb02g003940.1, Sb02g003930.1, Sb02g000460.1, Sb01g050490.1, Sb01g049030.1, Sb01g038520.1, Sb01g034900.1, Sb01g034890.1, Sb01g032720.1, Sb01g031410.1, Sb01g031160.1, Sb01g030560.1, Sb01g029140.1, Sb01g029130.1, Sb01g014560.1, Sb01g014550.1, Sb01g014540.1, Sb01g000680.1, Sb01g000660.1, Sb01g000650.1, Sb01g000580.1, Sb09g005400.1, Sb03g004020.1

Identifier: PWY-5035
Pathway class: Gibberellins
Part of: superpathway of gibberellin biosynthesis
Linked pathways: GA12 -> GA12 biosynthesis
Expected taxonomic range: Viridiplantae
Evidence: computational
